Cell wall biosynthesis in Staphylococcus equorum subsp equorum Mu2
Subsystem of AGORA2 Staphylococcus equorum subsp equorum Mu2, a genome-scale metabolic model of Staphylococcus equorum subsp equorum Mu2, version 2.01. It holds 76 reactions and 34 genes.

- CMP + 2 proton + Plasmenylethanolamine <-> 1-Alkenyl-2-acylglycerol + CDP-ethanolamine(1-) in the cytosol. R07384, encoded by g.24945.CDS.2491. MetaNetX MNXR17268.
- N-Acetyl-beta-D-mannosaminyl-1,4-N-acetyl-D- glucosaminyldiphosphoundecaprenol + 45 CDPglycerol <-> 45 CMP + 45 proton + Prenol-45n teichoic acid in the cytosol. CDP-glycerol polyglycerophosphate glycerophosphotransferase, encoded by g.24945.CDS.1087 and (g.24945.CDS.1014 or g.24945.CDS.1577 or g.24945.CDS.1844). MetaNetX MNXR28650.
- 45 D-alanine + 45 ATP + Prenol-45n teichoic acid -> 45 AMP + 45 Water + 45 Diphosphate + Prenol-45n teichoic acid-alanine substituted in the cytosol. D-alanine-polyphosphoribitol ligase, encoded by g.24945.CDS.1449 and g.24945.CDS.1016 and g.24945.CDS.1813 and g.24945.CDS.1917. MetaNetX MNXR28649.
- Peptidoglycan polymer (n-1 subunits) + Prenol-45n teichoic acid-alanine substituted <-> glycerol teichoic acid (n=45), linked, D-ala substituted + Undecaprenyl phosphate in the cytosol. Teichoic acid D-alanine substituted export, encoded by (g.24945.CDS.1274 or g.24945.CDS.116) and (g.24945.CDS.1079 or g.24945.CDS.479). MetaNetX MNXR28654.
- UDP-N-acetyl-alpha-D-glucosamine(2-) + Undecaprenyl phosphate -> UMP + Undecaprenyl diphospho N-acetyl-glucosamine in the cytosol. UDP-N-acetylglucosamine:undecaprenylphosphate N-acetylglucosamine -1-phosphate transferase (EC 2.7.8.33), encoded by g.24945.CDS.1424. MetaNetX MNXR81467.
- Water + 30 UDP-N-acetyl-D-galactosamine(2-) + 30 UDPglucose <-> minor teichoic acid (acetylgalactosamine glucose phosphate, n=30) + 30 UDP + 30 UMP in the cytosol. Minor teichoic acid synthesis (n=30), no gene assigned. MetaNetX MNXR84311.
- UDP-N-acetylmuramoyl-L-alanyl-gamma-D-glutamyl-L-lysyl-D-alanyl-D-alanine + Undecaprenyl phosphate -> Undecaprenyl-diphospho-N-acetylmuramoyl-L-alanyl-gamma-D-glutamyl-L-lysyl-D-alanyl-D-alanine + UMP in the cytosol. phospho-N-acetylmuramoyl-pentapeptide-transferase (gamma-glutamate) (EC 2.7.8.13), encoded by g.24945.CDS.2491. MetaNetX MNXR55822.
- Undecaprenyl-diphospho-N-acetylmuramoyl-L-alanyl-gamma-D-glutamyl-L-lysyl-D-alanyl-D-alanine + UDP-N-acetyl-alpha-D-glucosamine(2-) -> proton + Undecaprenyl-diphospho-N-acetylmuramoyl-(N-acetylglucosamine)-L-alanyl-gamma-D-glutamyl-L-lysyl-D-alanyl-D-alanine + UDP in the cytosol. UDP-N-acetylglucosamine-N-acetylmuramyl-(pentapeptide)pyrophosphoryl-undecaprenol N-acetylglucosamine transferase (EC 2.4.1.227), encoded by g.24945.CDS.2522. MetaNetX MNXR55984.
- ATP + Ammonium + Undecaprenyl-diphospho-N-acetylmuramoyl-(N-acetylglucosamine)-L-alanyl-gamma-D-glutamyl-L-lysyl-D-alanyl-D-alanine -> ADP + proton + hydrogenphosphate + Undecaprenyl-diphospho-N-acetylmuramoyl-(N-acetylglucosamine)-L-alanyl-D-isoglutaminyl-L-lysyl-D-alanyl-D-alanine in the cytosol. glutamine synthetase (uaaGgla) (EC 6.3.1.2), encoded by g.24945.CDS.2794. MetaNetX MNXR83020.
- Undecaprenyl phosphate + UDP-N-acetylmuramoyl-L-alanyl-D-glutamyl-meso-2,6-diaminopimeloyl-D-alanyl-D-alanine -> Undecaprenyl-diphospho-N-acetylmuramoyl-L-alanyl-D-glutamyl-meso-2,6-diaminopimeloyl-D-alanyl-D-alanine + UMP in the cytosol. phospho-N-acetylmuramoyl-pentapeptide-transferase (meso-2,6-diaminopimelate) (EC 2.7.8.13), encoded by g.24945.CDS.2491. MetaNetX MNXR4101.
- UDP-N-acetyl-alpha-D-glucosamine(2-) + Undecaprenyl-diphospho-N-acetylmuramoyl-L-alanyl-D-glutamyl-meso-2,6-diaminopimeloyl-D-alanyl-D-alanine -> proton + Undecaprenyl-diphospho-N-acetylmuramoyl-(N-acetylglucosamine)-L-ala-D-glu-meso-2,6-diaminopimeloyl-D-ala-D-ala + UDP in the cytosol. UDP-N-acetylglucosamine-N-acetylmuramyl-(pentapeptide)pyrophosphoryl-undecaprenol N-acetylglucosamine transferase (EC 2.4.1.227), encoded by g.24945.CDS.2522. MetaNetX MNXR55985.
- ATP + Ammonium + Undecaprenyl-diphospho-N-acetylmuramoyl-(N-acetylglucosamine)-L-ala-D-glu-meso-2,6-diaminopimeloyl-D-ala-D-ala -> ADP + proton + hydrogenphosphate + Undecaprenyl-diphospho-N-acetylmuramoyl-(N-acetylglucosamine)-L-alanyl-D-glutaminyl-meso-2,6-diaminopimeloyl-D-alanyl-D-alanine in the cytosol. glutamine synthetase (uaagmda) (EC 6.3.1.2), encoded by g.24945.CDS.2794. MetaNetX MNXR83021.
- Peptidoglycan polymer (n-1 subunits) + proton + Undecaprenyl-diphospho-N-acetylmuramoyl-(N-acetylglucosamine)-L-ala-D-glu-meso-2,6-diaminopimeloyl-D-ala-D-ala -> Peptidoglycan polymer (n subunits) + Carbon dioxide + Undecaprenyl diphosphate in the cytosol. Peptidoglycan subunit synthesis, encoded by g.24945.CDS.2195 or g.24945.CDS.2625. MetaNetX MNXR67415.
- Water + Undecaprenyl diphosphate -> proton + hydrogenphosphate + Undecaprenyl phosphate in the cytosol. undecaprenyl-diphosphatase (EC 3.6.1.27), encoded by g.24945.CDS.1152. MetaNetX MNXR55989.
- Peptidoglycan polymer (n-1 subunits) + Prenol-45n teichoic acid-glucose substituted <-> glycerol teichoic acid (n=45), linked, glucose substituted + Undecaprenyl phosphate in the cytosol. Teichoic acid glucose substituted export, encoded by (g.24945.CDS.116 or g.24945.CDS.1274) and (g.24945.CDS.479 or g.24945.CDS.1079). MetaNetX MNXR28653.
- Peptidoglycan polymer (n-1 subunits) + Prenol-45n teichoic acid <-> glycerol teichoic acid (n=45), linked, unsubstituted + Undecaprenyl phosphate in the cytosol. Teichoic acid unsubstituted export, encoded by (g.24945.CDS.1274 or g.24945.CDS.116) and (g.24945.CDS.1079 or g.24945.CDS.479). MetaNetX MNXR28652.
- Prenol-45n teichoic acid + 45 UDPglucose <-> 45 proton + Prenol-45n teichoic acid-glucose substituted + 45 UDP in the cytosol. Polyglycerol-phosphate alpha-glucosyltransferase, no gene assigned. MetaNetX MNXR80491.
- Ethanolamine -> Acetaldehyde + Ammonium in the cytosol. Ethanolamine ammonia-lyase (EC 4.3.1.7), encoded by g.24945.CDS.210. Rhea 15316; KEGG R00749; MetaNetX MNXR97968.
- Ethanolamine + hydrogenphosphate -> (2-Aminoethyl)phosphonate + Hydrogen peroxide in the cytosol. Ethanolamine phosphorylase (EC 4.99.1.-), encoded by g.24945.CDS.1327 or g.24945.CDS.710. MetaNetX MNXR15609.
- Acetyl-CoA + D-Glucosamine 1-phosphate -> N-Acetyl-D-glucosamine 1-phosphate + Coenzyme A + proton in the cytosol. glucosamine-1-phosphate N-acetyltransferase (EC 2.3.1.157), encoded by 1159488.5.2764_5_4.peg. MetaNetX MNXR2417.
- ATP + Ammonium + Undecaprenyl-diphospho-N-acetylmuramoyl-(N-acetylglucosamine)-L-alanyl-D-glutamyl-L-lysyl-D-alanyl-D-alanine -> ADP + proton + hydrogenphosphate + Undecaprenyl-diphospho-N-acetylmuramoyl-(N-acetylglucosamine)-L-alanyl-D-glutaminyl-L-lysyl-D-alanyl-D-alanine in the cytosol. glutamine synthetase (uaaAgld) (EC 6.3.1.2), encoded by g.24945.CDS.2794. MetaNetX MNXR83019.
- Glycerol 3-phosphate + fa6coa,Iso-C16:0 CoA Isohexadecanoyl-CoA <-> 1-hexadecanoyl-sn-glycerol 3-phosphate + Coenzyme A in the cytosol. Hexadecanoyl(palmitoyl)-glycerol-3-phosphate O-acyltransferase, encoded by g.24945.CDS.2485 and g.24945.CDS.2337. MetaNetX MNXR80496.
- 1,2-Diisoheptadecanoyl-sn-glycerol + UDPglucose <-> proton + Monoglucosyl-1,2 diisoheptadecanoylglycerol + UDP in the cytosol. isoheptadecanoyl-UDP-glucosyltransferase (monoglucosyl), encoded by g.24945.CDS.1025. MetaNetX MNXR80528.
- Monoglucosyl-1,2 diisoheptadecanoylglycerol + UDPglucose <-> Diglucosyl-1,2 diisoheptadecanoylglycerol + proton + UDP in the cytosol. isoheptadecanoyl-UDP-glucosyltransferase (diglucosyl), encoded by g.24945.CDS.1025. MetaNetX MNXR80519.
- 24 CDPglycerol + Diglucosyl-1,2 diisoheptadecanoylglycerol <-> 24 CMP + 24 proton + Isoheptadecanoyllipoteichoic acid (n=24), linked, unsubstituted in the cytosol. isoheptadecanoyl-lipoteichoic acid synthesis (n=24), linked, unsubstituted (EC 2.7.8.12), encoded by g.24945.CDS.1087. MetaNetX MNXR28749.
- Isoheptadecanoyllipoteichoic acid (n=24), linked, unsubstituted + 24 UDPglucose <-> 24 proton + Isoheptadecanoyllipoteichoic acid (n=24), linked, glucose substituted + 24 UDP in the cytosol. Isoheptadecanoyl-lipoteichoic acid synthesis n=24 linked glucose substituted, no gene assigned. MetaNetX MNXR80537.
- 24 D-alanine + 24 ATP + Isoheptadecanoyllipoteichoic acid (n=24), linked, unsubstituted -> 24 AMP + 24 Water + Isoheptadecanoyllipoteichoic acid (n=24), linked, D-alanine substituted + 24 Diphosphate in the cytosol. Isoheptadecanoyl-lipoteichoic acid synthesis n=24 unlinked D-alanine substituted, encoded by g.24945.CDS.1449. MetaNetX MNXR28776.
- Isoheptadecanoyllipoteichoic acid (n=24), linked, unsubstituted + 24 UDP-N-acetyl-alpha-D-glucosamine(2-) <-> 24 proton + Isoheptadecanoyllipoteichoic acid (n=24), linked, N-acetyl-D-glucosamine + 24 UDP in the cytosol. isoheptadecanoyl-lipoteichoic acid synthesis (n=24), linked, N-acetylglucosamine substituted (EC 2.7.8.-), encoded by g.24945.CDS.1424. MetaNetX MNXR67457.
- 1,2-Diisopentadecanoyl-sn-glycerol + UDPglucose <-> proton + Monoglucosyl-1,2 diisopentadecanoylglycerol + UDP in the cytosol. isopentadecanoyl-UDP-glucosyltransferase (monoglucosyl), encoded by g.24945.CDS.1025. MetaNetX MNXR80531.
- Monoglucosyl-1,2 diisopentadecanoylglycerol + UDPglucose <-> Diglucosyl-1,2 diisopentadecanoylglycerol + proton + UDP in the cytosol. isopentadecanoyl-UDP-glucosyltransferase (diglucosyl), encoded by g.24945.CDS.1025. MetaNetX MNXR80522.
- 24 CDPglycerol + Diglucosyl-1,2 diisopentadecanoylglycerol <-> 24 CMP + 24 proton + Isopentadecanoyllipoteichoic acid (n=24), linked, unsubstituted in the cytosol. isopentadecanoyl-lipoteichoic acid synthesis (n=24), linked, unsubstituted (EC 2.7.8.12), encoded by g.24945.CDS.1087. MetaNetX MNXR28752.
- 24 D-alanine + 24 ATP + Isopentadecanoyllipoteichoic acid (n=24), linked, unsubstituted -> 24 AMP + 24 Water + Isopentadecanoyllipoteichoic acid (n=24), linked, D-alanine substituted + 24 Diphosphate in the cytosol. Isopentadecanoyl-lipoteichoic acid synthesis n=24 unlinked D-alanine substituted, encoded by g.24945.CDS.1449. MetaNetX MNXR28779.
- Isopentadecanoyllipoteichoic acid (n=24), linked, unsubstituted + 24 UDP-N-acetyl-alpha-D-glucosamine(2-) <-> 24 proton + Isopentadecanoyllipoteichoic acid (n=24), linked, N-acetyl-D-glucosamine + 24 UDP in the cytosol. isopentadecanoyl-lipoteichoic acid synthesis (n=24), linked, N-acetylglucosamine substituted (EC 2.7.8.-), encoded by g.24945.CDS.1424. MetaNetX MNXR67460.
- 1,2-Diisotetradecanoyl-sn-glycerol + UDPglucose <-> proton + Monoglucosyl-1,2 diisotetradecanoylglycerol + UDP in the cytosol. isotetradecanoyl-UDP-glucosyltransferase (monoglucosyl), encoded by g.24945.CDS.1025. MetaNetX MNXR80530.
- Monoglucosyl-1,2 diisotetradecanoylglycerol + UDPglucose <-> Diglucosyl-1,2 diisotetradecanoylglycerol + proton + UDP in the cytosol. isotetradecanoyl-UDP-glucosyltransferase (diglucosyl), encoded by g.24945.CDS.1025. MetaNetX MNXR80521.
- 24 CDPglycerol + Diglucosyl-1,2 diisotetradecanoylglycerol <-> 24 CMP + 24 proton + Isotetradecanoyllipoteichoic acid (n=24), linked, unsubstituted in the cytosol. isotetradecanoyl-lipoteichoic acid synthesis (n=24), linked, unsubstituted (EC 2.7.8.12), encoded by g.24945.CDS.1087. MetaNetX MNXR28751.
- 24 D-alanine + 24 ATP + Isotetradecanoyllipoteichoic acid (n=24), linked, unsubstituted -> 24 AMP + 24 Water + Isotetradecanoyllipoteichoic acid (n=24), linked, D-alanine substituted + 24 Diphosphate in the cytosol. Isotetradecanoyl-lipoteichoic acid synthesis n=24 unlinked D-alanine substituted, encoded by g.24945.CDS.1449. MetaNetX MNXR28778.
- Isotetradecanoyllipoteichoic acid (n=24), linked, unsubstituted + 24 UDP-N-acetyl-alpha-D-glucosamine(2-) <-> 24 proton + Isotetradecanoyllipoteichoic acid (n=24), linked, N-acetyl-D-glucosamine + 24 UDP in the cytosol. isotetradecanoyl-lipoteichoic acid synthesis (n=24), linked, N-acetylglucosamine substituted (EC 2.7.8.-), encoded by g.24945.CDS.1424. MetaNetX MNXR67459.
- 1,2-Diisohexadecanoyl-sn-glycerol + UDPglucose <-> proton + Monoglucosyl-1,2 diisohexadecanoylglycerol + UDP in the cytosol. isohexadecanoyl-UDP-glucosyltransferase (monoglucosyl), encoded by g.24945.CDS.1025. MetaNetX MNXR80533.
- Monoglucosyl-1,2 diisohexadecanoylglycerol + UDPglucose <-> Diglucosyl-1,2 diisohexadecanoylglycerol + proton + UDP in the cytosol. isohexadecanoyl-UDP-glucosyltransferase (diglucosyl), encoded by g.24945.CDS.1025. MetaNetX MNXR80524.
- 24 CDPglycerol + Diglucosyl-1,2 diisohexadecanoylglycerol <-> 24 CMP + 24 proton + Isohexadecanoyllipoteichoic acid (n=24), linked, unsubstituted in the cytosol. isohexadecanoyl-lipoteichoic acid synthesis (n=24), linked, unsubstituted (EC 2.7.8.12), encoded by g.24945.CDS.1087. MetaNetX MNXR28754.
- 24 D-alanine + 24 ATP + Isohexadecanoyllipoteichoic acid (n=24), linked, unsubstituted -> 24 AMP + 24 Water + Isohexadecanoyllipoteichoic acid (n=24), linked, D-alanine substituted + 24 Diphosphate in the cytosol. Isohexadecanoyl-lipoteichoic acid synthesis n=24 unlinked D-alanine substituted, encoded by g.24945.CDS.1449. MetaNetX MNXR28781.
- Isohexadecanoyllipoteichoic acid (n=24), linked, unsubstituted + 24 UDP-N-acetyl-alpha-D-glucosamine(2-) <-> 24 proton + Isohexadecanoyllipoteichoic acid (n=24), linked, N-acetyl-D-glucosamine + 24 UDP in the cytosol. isohexadecanoyl-lipoteichoic acid synthesis (n=24), linked, N-acetylglucosamine substituted (EC 2.7.8.-), encoded by g.24945.CDS.1424. MetaNetX MNXR67462.
- 1,2-Diacyl-sn-glycerol (ditetradecanoyl, n-C14:0) + UDPglucose <-> proton + Monoglucosyl-1,2 dimyristoylglycerol + UDP in the cytosol. Myristoyl-UDP-glucosyltransferase monoglucosyl, encoded by g.24945.CDS.1025. MetaNetX MNXR80526.
- Monoglucosyl-1,2 dimyristoylglycerol + UDPglucose <-> Diglucosyl-1,2 dimyristoylglycerol + proton + UDP in the cytosol. Myristoyl-UDP-glucosyltransferase diglucosyl, encoded by g.24945.CDS.1025. MetaNetX MNXR80517.
- 24 CDPglycerol + Diglucosyl-1,2 dimyristoylglycerol <-> 24 CMP + 24 proton + Myristoyllipoteichoic acid (n=24), linked, unsubstituted in the cytosol. myristoyl-lipoteichoic acid synthesis (n=24), linked, unsubstituted (EC 2.7.8.12), encoded by g.24945.CDS.1087. MetaNetX MNXR28747.
- 24 D-alanine + 24 ATP + Myristoyllipoteichoic acid (n=24), linked, unsubstituted -> 24 AMP + 24 Water + Myristoyllipoteichoic acid (n=24), linked, D-alanine substituted + 24 Diphosphate in the cytosol. Myristoyl-lipoteichoic acid synthesis n=24 unlinked D-alanine substituted, encoded by g.24945.CDS.1449. MetaNetX MNXR94336.
- Myristoyllipoteichoic acid (n=24), linked, unsubstituted + 24 UDP-N-acetyl-alpha-D-glucosamine(2-) <-> 24 proton + Myristoyllipoteichoic acid (n=24), linked, N-acetyl-D-glucosamine + 24 UDP in the cytosol. myristoyl-lipoteichoic acid synthesis (n=24), linked, N-acetylglucosamine substituted (EC 2.7.8.-), encoded by g.24945.CDS.1424. MetaNetX MNXR67455.
- D-Glucosamine 1-phosphate <-> D-Glucosamine 6-phosphate in the cytosol. phosphoglucosamine mutase (EC 5.4.2.10), encoded by 1159488.5.1908_3.peg or 1159488.5.263_3.peg. MetaNetX MNXR4183.
- 1,2-Diacyl-sn-glycerol (dihexadecanoyl, n-C16:0) + UDPglucose <-> proton + Monoglucosyl-1,2 dipalmitoylglycerol + UDP in the cytosol. Palmitoyl-UDP-glucosyltransferase monoglucosyl, encoded by g.24945.CDS.1025. MetaNetX MNXR80525.
- Monoglucosyl-1,2 dipalmitoylglycerol + UDPglucose <-> Diglucosyl-1,2 dipalmitoylglycerol + proton + UDP in the cytosol. Palmitoyl-UDP-glucosyltransferase diglucosyl, encoded by g.24945.CDS.1025. MetaNetX MNXR80516.
- 24 CDPglycerol + Diglucosyl-1,2 dipalmitoylglycerol <-> 24 CMP + 24 proton + Palmitoyllipoteichoic acid (n=24), linked, unsubstituted in the cytosol. palmitoyl-lipoteichoic acid synthesis (n=24), linked, unsubstituted (EC 2.7.8.12), encoded by g.24945.CDS.1087. MetaNetX MNXR28746.
- 24 D-alanine + 24 ATP + Palmitoyllipoteichoic acid (n=24), linked, unsubstituted -> 24 AMP + 24 Water + Palmitoyllipoteichoic acid (n=24), linked, D-alanine substituted + 24 Diphosphate in the cytosol. Palmitoyl-lipoteichoic acid synthesis n=24 unlinked D-alanine substituted, encoded by g.24945.CDS.1449. MetaNetX MNXR28773.
- Palmitoyllipoteichoic acid (n=24), linked, unsubstituted + 24 UDP-N-acetyl-alpha-D-glucosamine(2-) <-> 24 proton + Palmitoyllipoteichoic acid (n=24), linked, N-acetyl-D-glucosamine + 24 UDP in the cytosol. palmitoyl-lipoteichoic acid synthesis (n=24), linked, N-acetylglucosamine substituted (EC 2.7.8.-), encoded by g.24945.CDS.1424. MetaNetX MNXR67454.
- Glycerol 3-phosphate + Stearoyl-CoA (n-C18:0CoA) -> 1-octadecanoyl-sn-glycerol 3-phosphate + Coenzyme A in the cytosol. Stearoyl-glycerol-3-phosphate O-acyltransferase, encoded by g.24945.CDS.2337 and g.24945.CDS.2485. MetaNetX MNXR92341.
- 1,2-Diacyl-sn-glycerol (dioctadecanoyl, n-C18:0) + UDPglucose -> proton + Monoglucosyl-1,2 distearoylglycerol + UDP in the cytosol. Stearoyl-UDP-glucosyltransferase monoglucosyl, encoded by g.24945.CDS.1025. MetaNetX MNXR94335.
- Monoglucosyl-1,2 distearoylglycerol + UDPglucose -> Diglucosyl-1,2 distearoylglycerol + proton + UDP in the cytosol. Stearoyl-UDP-glucosyltransferase diglucosyl, encoded by g.24945.CDS.1025. MetaNetX MNXR80518.
- 24 CDPglycerol + Diglucosyl-1,2 distearoylglycerol <-> 24 CMP + 24 proton + Stearoyllipoteichoic acid (n=24), linked, unsubstituted in the cytosol. stearoyl-lipoteichoic acid synthesis (n=24), linked, unsubstituted (EC 2.7.8.12), encoded by g.24945.CDS.1087. MetaNetX MNXR28748.
- Stearoyllipoteichoic acid (n=24), linked, unsubstituted + 24 UDPglucose <-> 24 proton + Stearoyllipoteichoic acid (n=24), linked, glucose substituted + 24 UDP in the cytosol. Stearoyl-lipoteichoic acsd synthesis n=24 linked glucose substituted, no gene assigned. MetaNetX MNXR80536.
- 24 D-alanine + 24 ATP + Stearoyllipoteichoic acid (n=24), linked, unsubstituted -> 24 AMP + 24 Water + 24 Diphosphate + Stearoyllipoteichoic acid (n=24), linked, D-alanine substituted in the cytosol. Stearoyl-lipoteichoic acid synthesis n=24 unlinked D-alanine substituted, encoded by g.24945.CDS.1449. MetaNetX MNXR28775.
- Stearoyllipoteichoic acid (n=24), linked, unsubstituted + 24 UDP-N-acetyl-alpha-D-glucosamine(2-) <-> 24 proton + Stearoyllipoteichoic acid (n=24), linked, N-acetyl-D-glucosamine + 24 UDP in the cytosol. stearoyl-lipoteichoic acid synthesis (n=24), linked, N-acetylglucosamine substituted (EC 2.7.8.-), encoded by g.24945.CDS.1424. MetaNetX MNXR67456.
- Glycerol 3-phosphate + Tetradecanoyl-CoA (n-C14:0CoA) <-> 1-tetradecanoyl-sn-glycerol 3-phosphate + Coenzyme A in the cytosol. Tetradecanoyl-CoA(myristoyl)-glycerol-3-phosphate O-acyltransferase, encoded by g.24945.CDS.2337 and g.24945.CDS.2485. MetaNetX MNXR28660.
- 24 CDPglycerol + Diglucosyl-1,2 dianteisopentadecanoylglycerol <-> Anteisopentadecanoyllipoteichoic acid (n=24), linked, unsubstituted + 24 CMP + 24 proton in the cytosol. anteisopentadecanoyl-lipoteichoic acid synthesis (n=24), linked, unsubstituted (EC 2.7.8.12), encoded by g.24945.CDS.1087. MetaNetX MNXR28753.
- Anteisopentadecanoyllipoteichoic acid (n=24), linked, unsubstituted + 24 D-alanine + 24 ATP -> Anteisopentadecanoyllipoteichoic acid (n=24), linked, D-alanine substituted + 24 AMP + 24 Water + 24 Diphosphate in the cytosol. Anteisopentadecanoyl-lipoteichoic acid synthesis n=24 unlinked D-alanine substituted, encoded by g.24945.CDS.1449. MetaNetX MNXR80543.
- Anteisopentadecanoyllipoteichoic acid (n=24), linked, unsubstituted + 24 UDP-N-acetyl-alpha-D-glucosamine(2-) <-> Anteisopentadecanoyllipoteichoic acid (n=24), linked, N-acetyl-D-glucosamine + 24 proton + 24 UDP in the cytosol. anteisopentadecanoyl-lipoteichoic acid synthesis (n=24), linked, N-acetylglucosamine substituted (EC 2.7.8.-), encoded by g.24945.CDS.1424. MetaNetX MNXR67461.
- 24 CDPglycerol + Diglucosyl-1,2 dianteisoheptadecanoylglycerol <-> Anteisoheptadecanoyllipoteichoic acid (n=24), linked, unsubstituted + 24 CMP + 24 proton in the cytosol. anteisoheptadecanoyl-lipoteichoic acid synthesis (n=24), linked, unsubstituted (EC 2.7.8.12), encoded by g.24945.CDS.1087. MetaNetX MNXR28750.
- Anteisoheptadecanoyllipoteichoic acid (n=24), linked, unsubstituted + 24 UDPglucose <-> Anteisoheptadecanoyllipoteichoic acid (n=24), linked, glucose substituted + 24 proton + 24 UDP in the cytosol. Anteisoheptadecanoyl-lipoteichoic acid synthesis n=24 linked glucose substituted, no gene assigned. MetaNetX MNXR80538.
- Anteisoheptadecanoyllipoteichoic acid (n=24), linked, unsubstituted + 24 D-alanine + 24 ATP -> Anteisoheptadecanoyllipoteichoic acid (n=24), linked, D-alanine substituted + 24 AMP + 24 Water + 24 Diphosphate in the cytosol. Anteisoheptadecanoyl-lipoteichoic acid synthesis n=24 unlinked D-alanine substituted, encoded by g.24945.CDS.1449. MetaNetX MNXR28777.
- Anteisoheptadecanoyllipoteichoic acid (n=24), linked, unsubstituted + 24 UDP-N-acetyl-alpha-D-glucosamine(2-) <-> Anteisoheptadecanoyllipoteichoic acid (n=24), linked, N-acetyl-D-glucosamine + 24 proton + 24 UDP in the cytosol. anteisoheptadecanoyl-lipoteichoic acid synthesis (n=24), linked, N-acetylglucosamine substituted (EC 2.7.8.-), encoded by g.24945.CDS.1424. MetaNetX MNXR67458.
- proton + Nicotinamide adenine dinucleotide phosphate - reduced + UDP-N-acetyl-3-O-(1-carboxyvinyl)-D-glucosamine -> Nicotinamide adenine dinucleotide phosphate + UDP-N-acetylmuramate in the cytosol. UDP-N-acetylenolpyruvoylglucosamine reductase (EC 1.1.1.158), encoded by g.24945.CDS.1425. MetaNetX MNXR55988.
- L-alanine + ATP + UDP-N-acetylmuramate -> ADP + proton + hydrogenphosphate + UDP-N-acetylmuramoyl-L-alanine in the cytosol. UDP-N-acetylmuramoyl-L-alanine synthetase (EC 6.3.2.8), encoded by g.24945.CDS.2682. MetaNetX MNXR55986.
- ATP + D-Glutamate + UDP-N-acetylmuramoyl-L-alanine -> ADP + proton + hydrogenphosphate + UDP-N-acetylmuramoyl-L-alanyl-D-glutamate in the cytosol. UDP-N-acetylmuramoyl-L-alanyl-D-glutamate synthetase (EC 6.3.2.9), encoded by g.24945.CDS.2017. MetaNetX MNXR5205.
- meso-2,6-Diaminoheptanedioate + ATP + UDP-N-acetylmuramoyl-L-alanyl-D-glutamate -> ADP + proton + hydrogenphosphate + UDP-N-acetylmuramoyl-L-alanyl-D-gamma-glutamyl-meso-2,6-diaminopimelate in the cytosol. UDP-N-acetylmuramoyl-L-alanyl-D-glutamyl-meso-2,6-diaminopimelate synthetase (EC 6.3.2.13), no gene assigned. MetaNetX MNXR5186.
- D-Alanyl-D-alanine + ATP + UDP-N-acetylmuramoyl-L-alanyl-D-gamma-glutamyl-meso-2,6-diaminopimelate -> ADP + proton + hydrogenphosphate + UDP-N-acetylmuramoyl-L-alanyl-D-glutamyl-meso-2,6-diaminopimeloyl-D-alanyl-D-alanine in the cytosol. UDP-N-acetylmuramoyl-L-alanyl-D-glutamyl-meso-2,6-diaminopimeloyl-D-alanyl-D-alanine synthetase (EC 6.3.2.15), encoded by g.24945.CDS.508. MetaNetX MNXR5251.
- Farnesyl diphosphate + 8 Isopentenyl diphosphate -> 8 Diphosphate + Undecaprenyl diphosphate in the cytosol. Undecaprenyl diphosphate synthase (EC 2.5.1.31), encoded by g.24945.CDS.2889. MetaNetX MNXR55990.
- 2-Octaprenyl-6-methoxy-1,4-benzoquinone + S-Adenosyl-L-methionine -> 2-Octaprenyl-3-methyl-6-methoxy-1,4-benzoquinone + S-Adenosyl-L-homocysteine + proton in the cytosol. URFGTT (EC 2.1.1.-), encoded by 1159488.5.2394_13.peg. MetaNetX MNXR56039.